# beta-Lactam resistance - Chlamydia pneumoniae TW-183
KEGG pathway cpt01501
Organism: Chlamydia pneumoniae TW-183 (Prokaryotes > Bacteria > Chlamydiota > Chlamydia)
Derived from the reference map by orthology, which does not show that the pathway is active here.
Class: Human Diseases > Drug resistance: antimicrobial

The beta-lactam antibiotics are the most widely used group of antibiotics, which exert their effect by interfering with the structural crosslinking of peptidoglycans in bacterial cell walls. Over the past decades, a rapid increase in the number of beta-lactam-resistant clinical isolates is observed. Bacterial resistance to beta-lactam antibiotics can be achieved by any of the following strategies: producing inactivating enzymes called beta-lactamases, altering the beta-lactam targets of penicillin-binding proteins (PBPs), reducing transport of beta-lactams into the periplasmic space via changes in porins, and using the mechanisms for exclusion of beta-lactams by way of efflux pumps. Resistance may result from intrinsic properties of organisms, through gene mutations, and through plasmid- and transposon-specified genes.

Interactions and regulation (reference wiring, genes placed by orthology)
  Key: -> activation, -| inhibition, => induced expression, =| repressed expression, --- binding, -+- dissociation, ..> indirect effect, -/- lost interaction, ... state change.
  beta-Lactam antibiotics -| CpB0435 [ftsI]
  beta-Lactam antibiotics -> oppB group (oppB, oppC, oppF, oppD, CpB0198 [oppA]) (indirect effect)

Genes
  CpB0198: oligopeptide ABC transport system substrate-binding protein oppA precursor [K15580]
  oppB (CpB0202): oligopeptide transport system permease protein [K15581]
  oppC (CpB0203): oligopeptide ABC transporter (permease) [K15582]
  oppF (CpB0205): oligopeptide transport protein [K15583]
  oppD (CpB0204): oligopeptide transport ATP-binding protein [K10823]
  CpB0435: penicillin-binding protein 2 [K03587; EC 3.4.16.4]
